Lipoprotein biosynthesis (N-acyl transfer) in Rubripirellula tenax

Class: Protein modification. Proteins placed by automatic annotation (unreviewed entries).

Member: apolipoprotein N-acyltransferase (EC 2.3.1.269). Genes: lnt (Poly51_35780, A0A5C6F0E4)
  N-terminal S-1,2-diacyl-sn-glyceryl-L-cysteinyl-[lipoprotein] + a glycerophospholipid = N-acyl-S-1,2-diacyl-sn-glyceryl-L-cysteinyl-[lipoprotein] + a 2-acyl-sn-glycero-3-phospholipid + H(+) [RHEA:48228]
